Organism: Oryza brachyantha
Source: MapMan bin assignment (PLAZA 5.0)

Genes assigned to this bin (5):
- LOC102717711 (protein NETWORKED 2A-like)
- LOC102708400 (protein NETWORKED 2A-like)
- LOC102709695 (protein NETWORKED 2D-like)
- OB07G32970
- LOC102718928 (protein NETWORKED 2A)

MapMan bin: Cytoskeleton organisation > microfilament network > actin-membrane compartment interaction > NET-type actin-membrane nexus protein families > actin-binding protein (NET2)
Identifier: 20.2.5.1.2
Parent bin: Cytoskeleton organisation > microfilament network > actin-membrane compartment interaction > NET-type actin-membrane nexus protein families
